Entner-Doudoroff pathway in Kaistia soli DSM 19436

Class: Carbohydrate metabolism. Proteins placed by automatic annotation (unreviewed entries).

Member: phosphogluconate dehydratase (EC 4.2.1.12). Genes: edd (SAMN02745157_1352, A0A1M4XV79)
  6-phospho-D-gluconate = 2-dehydro-3-deoxy-6-phospho-D-gluconate + H2O [RHEA:17277]
